A KEGG organism pathway
Organism: Lipotes vexillifer (Yangtze River dolphin) (Eukaryotes > Animals > Mammals > Artiodactyla)
The steps and any description are KEGG's general ones. This genome's genes are matched to them by orthology.

Interactions and regulation (reference wiring, genes placed by orthology)
* Key: -> activation, -| inhibition, => induced expression, =| repressed expression, --- binding, -+- dissociation, ..> indirect effect, -/- lost interaction, ... state change.
* MC2R --- MRAP
* POMC -> MC2R
* MC2R -> GNAS/103085385 [GNAS]
* GNAS/103085385 [GNAS] -> ADCY1 group (ADCY1, ADCY2, ADCY3, ADCY4, ADCY5, ADCY6, ADCY7, ADCY8, ADCY9)
* ADCY1 group -> 3',5'-Cyclic AMP
* 3',5'-Cyclic AMP -> PRKACA/PRKACB
* PRKACA/PRKACB -| KCNK2
* PRKACA/PRKACB -> NR5A1; NR4A1; PBX1; CREB1 group (CREB1, ATF2, ATF4, CREB3L2, CREB3L4, CREB3, CREB3L1, CREB3L3, CREB5, ATF6B)
* NR5A1 => 103089121 [CYP11B1]; CYP17A1; STAR; NCEH1/103083289 [NCEH1]
* KCNK2 -> CACNA1G/CACNA1H/CACNA1I (indirect effect)
* CREB1 group => STAR; 103089121 [CYP11B1]; CYP17A1; NCEH1/103083289 [NCEH1]
* PBX1 => 103089121 [CYP11B1]; CYP17A1; STAR; NCEH1/103083289 [NCEH1]
* NR4A1 => 103089121 [CYP11B1]; CYP17A1; STAR; NCEH1/103083289 [NCEH1]
* AGT -> AGTR1
* AGTR1 -> GNAQ/GNA11
* GNAQ/GNA11 -> PLCB4 group (PLCB4, PLCB1, PLCB3, PLCB2)
* GNAQ/GNA11 -| KCNK2 (indirect effect)
* PLCB4 group -> D-myo-Inositol 1,4,5-trisphosphate
* D-myo-Inositol 1,4,5-trisphosphate -> ITPR1/ITPR2/ITPR3
* NR0B1 -| NR5A1
* Calcium cation -| KCNK2

Genes
* 103083046: 3 beta-hydroxysteroid dehydrogenase/Delta 5-->4-isomerase-like [K00070; EC 1.1.1.145, 5.3.3.1]
* 103089121: cytochrome P450 11B1, mitochondrial-like isoform X1 [K00497; EC 1.14.15.4]
* CYP11A1 (103068564): cholesterol side-chain cleavage enzyme, mitochondrial-like [K00498; EC 1.14.15.6]
* CYP17A1 (103081477): steroid 17-alpha-hydroxylase/17,20 lyase-like [K00512; EC 1.14.14.19, 1.14.14.32]
* CYP21A2 (103069558): steroid 21-hydroxylase-like [K00513; EC 1.14.14.16]
* AGTR1 (103090648): type-1 angiotensin II receptor [K04166]
* MC2R (103083957): adrenocorticotropic hormone receptor isoform X1 [K04200]
* PRKACA (103074112): cAMP-dependent protein kinase catalytic subunit alpha isoform X1 [K04345; EC 2.7.11.11]
* PRKACB (103077464): cAMP-dependent protein kinase catalytic subunit beta [K04345; EC 2.7.11.11]
* ATF4 (103083306): cyclic AMP-dependent transcription factor ATF-4 [K04374]
* ATF2 (103089070): cyclic AMP-dependent transcription factor ATF-2 isoform X1 [K04450]
* NR4A1 (103077071): nuclear receptor subfamily 4 group A member 1 isoform X1 [K04465]
* 103085385: guanine nucleotide-binding protein G(s) subunit alpha [K04632]
* GNAS (103089051): guanine nucleotide-binding protein G(s) subunit alpha isoforms XLas-like [K04632]
* GNAQ (103082420): guanine nucleotide-binding protein G(q) subunit alpha [K04634]
* GNA11 (103076924): guanine nucleotide-binding protein subunit alpha-11 [K04635]
* CACNA1C (103087340): voltage-dependent L-type calcium channel subunit alpha-1C isoform X1 [K04850]
* CACNA1D (103074544): voltage-dependent L-type calcium channel subunit alpha-1D isoform X1 [K04851]
* CACNA1F (103082192): voltage-dependent L-type calcium channel subunit alpha-1F isoform X1 [K04853]
* CACNA1G (103083354): voltage-dependent T-type calcium channel subunit alpha-1G isoform X1 [K04854]
* CACNA1H (103077803): LOW QUALITY PROTEIN: voltage-dependent T-type calcium channel subunit alpha-1H [K04855]
* CACNA1I (103068522): LOW QUALITY PROTEIN: voltage-dependent T-type calcium channel subunit alpha-1I [K04856]
* CACNA1S (103090575): voltage-dependent L-type calcium channel subunit alpha-1S [K04857]
* KCNA4 (103074013): potassium voltage-gated channel Shaker-related subfamily A member 4 [K04877]
* KCNK2 (103089238): potassium channel subfamily K member 2-like isoform X1 [K04913]
* KCNK3 (103088806): potassium channel subfamily K member 3 [K04914]
* ITPR1 (103079294): inositol 1,4,5-trisphosphate receptor type 1 isoform X1 [K04958]
* ITPR2 (103078697): inositol 1,4,5-trisphosphate receptor type 2 [K04959]
* ITPR3 (103070387): inositol 1,4,5-trisphosphate receptor type 3 [K04960]
* POMC (103077184): pro-opiomelanocortin [K05228]
* PLCB4 (103078639): 1-phosphatidylinositol 4,5-bisphosphate phosphodiesterase beta-4 isoform X1 [K05858; EC 3.1.4.11]
* PLCB1 (103079287): 1-phosphatidylinositol 4,5-bisphosphate phosphodiesterase beta-1 isoform X1 [K05858; EC 3.1.4.11]
* PLCB3 (103083884): 1-phosphatidylinositol 4,5-bisphosphate phosphodiesterase beta-3 isoform X1 [K05858; EC 3.1.4.11]
* PLCB2 (103086280): 1-phosphatidylinositol 4,5-bisphosphate phosphodiesterase beta-2 [K05858; EC 3.1.4.11]
* CREB1 (103075978): cyclic AMP-responsive element-binding protein 1 [K05870]
* ADCY1 (103081539): adenylate cyclase type 1 [K08041; EC 4.6.1.1]
* ADCY2 (103084817): adenylate cyclase type 2 isoform X1 [K08042; EC 4.6.1.1]
* ADCY3 (103076182): adenylate cyclase type 3 [K08043; EC 4.6.1.1]
* ADCY4 (103075499): adenylate cyclase type 4 isoform X1 [K08044; EC 4.6.1.1]
* ADCY5 (103091169): adenylate cyclase type 5 isoform X1 [K08045; EC 4.6.1.1]
* ADCY6 (103075153): adenylate cyclase type 6 isoform X1 [K08046; EC 4.6.1.1]
* ADCY7 (103078677): adenylate cyclase type 7 [K08047; EC 4.6.1.1]
* ADCY8 (103085845): adenylate cyclase type 8 [K08048; EC 4.6.1.1]
* ADCY9 (103070451): adenylate cyclase type 9 [K08049; EC 4.6.1.1]
* NR5A1 (103082008): steroidogenic factor 1 isoform X1 [K08560]
* NR0B1 (103086083): nuclear receptor subfamily 0 group B member 1 [K08562]
* CREB5 (103081811): cyclic AMP-responsive element-binding protein 5 isoform X1 [K09047]
* CREB3L2 (103071696): cyclic AMP-responsive element-binding protein 3-like protein 2 [K09048]
* CREB3L4 (103085711): cyclic AMP-responsive element-binding protein 3-like protein 4 isoform X1 [K09048]
* CREB3 (103086171): cyclic AMP-responsive element-binding protein 3 isoform X1 [K09048]
* CREB3L1 (103087008): cyclic AMP-responsive element-binding protein 3-like protein 1 [K09048]
* CREB3L3 (103091030): cyclic AMP-responsive element-binding protein 3-like protein 3 isoform X1 [K09048]
* ATF6B (103069101): cyclic AMP-dependent transcription factor ATF-6 beta isoform X1 [K09049]
* PBX1 (103082318): pre-B-cell leukemia transcription factor 1 isoform X1 [K09355]
* AGT (103078157): angiotensinogen [K09821]
* LDLR (103088391): low-density lipoprotein receptor [K12473]
* SCARB1 (103074371): scavenger receptor class B member 1 isoform X1 [K13885]
* NCEH1 (103083075): neutral cholesterol ester hydrolase 1 isoform X1 [K14349; EC 3.1.1.-]
* 103083289: neutral cholesterol ester hydrolase 1-like [K14349; EC 3.1.1.-]
* ORAI1 (103088422): calcium release-activated calcium channel protein 1 [K16056]
* STAR (103075325): steroidogenic acute regulatory protein, mitochondrial [K16931]
* PDE8B (103077175): high affinity cAMP-specific and IBMX-insensitive 3',5'-cyclic phosphodiesterase 8B isoform X1 [K18437; EC 3.1.4.53]
* PDE8A (103090729): high affinity cAMP-specific and IBMX-insensitive 3',5'-cyclic phosphodiesterase 8A-like isoform X1 [K18437; EC 3.1.4.53]
* MRAP (103075872): melanocortin-2 receptor accessory protein [K22398]

The pathway described above: Cortisol synthesis and secretion - Lipotes vexillifer (Yangtze River dolphin)
KEGG pathway lve04927
Class: Organismal Systems > Endocrine system

Cortisol is the main endogenous glucocorticoid, which affects a plethora of physiological functions, e.g., lipid and glucose metabolism, metabolic homeostasis and adaptation to stress. Cortisol production is primarily regulated by corticotropin (ACTH) in zona fasciculata. The stimulatory effect of ACTH on cortisol synthesis depends on cAMP dependent signaling, but also involves membrane depolarization and increased cytosolic Ca2+. Each of cAMP and Ca2+ induces the expression of StAR, stimulating intramitochondrial cholesterol transfer, as well as the steroidogenic enzymes in the pathway from cholesterol to cortisol (e.g., CHE, CYP17A1, CYP11B1).
